Peptidoglycan biosynthesis in Agrilutibacter terrestris

Class: Cell wall biogenesis. Proteins placed by automatic annotation (unreviewed entries).

Member: D-alanine--D-alanine ligase (EC 6.3.2.4). Genes: ddl (H8B22_03750, A0A7H0G1B6)
  2 D-alanine + ATP = D-alanyl-D-alanine + ADP + phosphate + H(+) [RHEA:11224]
Member: UDP-N-acetylmuramate dehydrogenase (EC 1.3.1.98). Genes: murB (H8B22_01655, A0A7H0FY64)
  UDP-N-acetyl-alpha-D-muramate + NADP(+) = UDP-N-acetyl-3-O-(1-carboxyvinyl)-alpha-D-glucosamine + NADPH + H(+) [RHEA:12248]
Member: UDP-N-acetylmuramoyl-L-alanine--D-glutamate ligase (EC 6.3.2.9); UDP-N-acetylmuramoyl-L-alanine--L-glutamate ligase (EC 6.3.2.53). Genes: murD2 (H8B22_02545, A0A7H0G1A0)
  UDP-N-acetyl-alpha-D-muramoyl-L-alanine + D-glutamate + ATP = UDP-N-acetyl-alpha-D-muramoyl-L-alanyl-D-glutamate + ADP + phosphate + H(+) [RHEA:16429]
  UDP-N-acetyl-alpha-D-muramoyl-L-alanine + L-glutamate + ATP = UDP-N-acetyl-alpha-D-muramoyl-L-alanyl-L-glutamate + ADP + phosphate + H(+) [RHEA:58816]
Member: UDP-N-acetylglucosamine 1-carboxyvinyltransferase (EC 2.5.1.7). Genes: murA (H8B22_02800, A0A7H0FYQ7)
  phosphoenolpyruvate + UDP-N-acetyl-alpha-D-glucosamine = UDP-N-acetyl-3-O-(1-carboxyvinyl)-alpha-D-glucosamine + phosphate [RHEA:18681]
Member: UDP-N-acetylmuramate--L-alanine ligase (EC 6.3.2.8). Genes: murC (H8B22_03755, A0A7H0G1B7)
  UDP-N-acetyl-alpha-D-muramate + L-alanine + ATP = UDP-N-acetyl-alpha-D-muramoyl-L-alanine + ADP + phosphate + H(+) [RHEA:23372]
Member: UDP-N-acetylmuramoyl-L-alanyl-D-glutamate--2,6-diaminopimelate ligase (EC 6.3.2.13). Genes: murE (H8B22_03780, A0A7H0FZ86)
  UDP-N-acetyl-alpha-D-muramoyl-L-alanyl-D-glutamate + meso-2,6-diaminopimelate + ATP = UDP-N-acetyl-alpha-D-muramoyl-L-alanyl-gamma-D-glutamyl-meso-2,6-diaminopimelate + ADP + phosphate + H(+) [RHEA:23676]
Member: peptidoglycan glycosyltransferase (EC 2.4.99.28). Genes: rodA (H8B22_09185, A0A7H0FUH6), H8B22_09620 (A0A7H0FUQ4), mtgA (H8B22_03065, A0A7H0FYV6), mrcB (H8B22_03350, A0A7H0FZ08), ftsW (H8B22_03765, A0A7H0FZ83), pbpC (H8B22_00905, A0A7H0G158)
  [GlcNAc-(1->4)-Mur2Ac(oyl-L-Ala-gamma-D-Glu-L-Lys-D-Ala-D-Ala)](n)-di-trans,octa-cis-undecaprenyl diphosphate + beta-D-GlcNAc-(1->4)-Mur2Ac(oyl-L-Ala-gamma-D-Glu-L-Lys-D-Ala-D-Ala)-di-trans,octa-cis-undecaprenyl diphosphate = [GlcNAc-(1->4)-Mur2Ac(oyl-L-Ala-gamma-D-Glu-L-Lys-D-Ala-D-Ala)](n+1)-di-trans,octa-cis-undecaprenyl diphosphate + di-trans,octa-cis-undecaprenyl diphosphate + H(+) [RHEA:23708]
Member: UDP-N-acetylmuramoyl-tripeptide--D-alanyl-D-alanine ligase (EC 6.3.2.10). Genes: murF (H8B22_03775, A0A7H0FZ85)
  D-alanyl-D-alanine + UDP-N-acetyl-alpha-D-muramoyl-L-alanyl-gamma-D-glutamyl-meso-2,6-diaminopimelate + ATP = UDP-N-acetyl-alpha-D-muramoyl-L-alanyl-gamma-D-glutamyl-meso-2,6-diaminopimeloyl-D-alanyl-D-alanine + ADP + phosphate + H(+) [RHEA:28374]
Member: phospho-N-acetylmuramoyl-pentapeptide-transferase (EC 2.7.8.13). Genes: mraY (H8B22_03770, A0A7H0FZ84)
  UDP-N-acetyl-alpha-D-muramoyl-L-alanyl-gamma-D-glutamyl-meso-2,6-diaminopimeloyl-D-alanyl-D-alanine + di-trans,octa-cis-undecaprenyl phosphate = di-trans,octa-cis-undecaprenyl diphospho-N-acetyl-alpha-D-muramoyl-L-alanyl-D-glutamyl-meso-2,6-diaminopimeloyl-D-alanyl-D-alanine + UMP [RHEA:28386]
Member: undecaprenyldiphospho-muramoylpentapeptide beta-N-acetylglucosaminyltransferase (EC 2.4.1.227). Genes: murG (H8B22_03760, A0A7H0FZ82)
  di-trans,octa-cis-undecaprenyl diphospho-N-acetyl-alpha-D-muramoyl-L-alanyl-D-glutamyl-meso-2,6-diaminopimeloyl-D-alanyl-D-alanine + UDP-N-acetyl-alpha-D-glucosamine = di-trans,octa-cis-undecaprenyl diphospho-[N-acetyl-alpha-D-glucosaminyl-(1->4)]-N-acetyl-alpha-D-muramoyl-L-alanyl-D-glutamyl-meso-2,6-diaminopimeloyl-D-alanyl-D-alanine + UDP + H(+) [RHEA:31227]
Member: UDP-N-acetyl-alpha-D-muramoyl-L-alanyl-L-glutamate epimerase (EC 5.1.1.23). Genes: murL (H8B22_02550, A0A7H0FYK9)
  UDP-N-acetyl-alpha-D-muramoyl-L-alanyl-L-glutamate + ATP + H2O = UDP-N-acetyl-alpha-D-muramoyl-L-alanyl-D-glutamate + AMP + diphosphate + H(+) [RHEA:58812]
Other members. Genes: H8B22_09200 (A0A7H0FUH9), H8B22_13755 (A0A7H0FWU8), ftsI (H8B22_03785, A0A7H0FZ87), murJ (H8B22_12525, A0A7H0G1P6)
